RNA biosynthesis > RNA polymerase II-dependent transcription > transcription elongation > SPT4-SPT5 transcription elongation complex > component SPT4
Arabidopsis thaliana, MapMan bin assignment (MapMan store resource 532)

Identifier: 15.3.5.3.1
Parent bin: RNA biosynthesis > RNA polymerase II-dependent transcription > transcription elongation > SPT4-SPT5 transcription elongation complex

Genes assigned to this bin (2):
- AT5G08565 (Transcription initiation Spt4-like protein)
- SPT42 (SPT4 homolog 2)
